Phosphatidylcholine biosynthesis in Abrus precatorius

Class: Phospholipid metabolism. Proteins placed by automatic annotation (unreviewed entries).

Member: phosphatidyl-N-methylethanolamine N-methyltransferase (EC 2.1.1.71). Genes: LOC113857092 (A0A8B8KMT5)
  a 1,2-diacyl-sn-glycero-3-phospho-N,N-dimethylethanolamine + S-adenosyl-L-methionine = a 1,2-diacyl-sn-glycero-3-phosphocholine + S-adenosyl-L-homocysteine + H(+) [RHEA:32739]
  a 1,2-diacyl-sn-glycero-3-phospho-N-methylethanolamine + S-adenosyl-L-methionine = a 1,2-diacyl-sn-glycero-3-phospho-N,N-dimethylethanolamine + S-adenosyl-L-homocysteine + H(+) [RHEA:32735]
Other members. Genes: LOC113865232 (A0A8B8LGF6)
